Organism: Ananas comosus

Inferred computationally, by protein orthology, from the curated rice pathway; names of forms and residue numbers follow that pathway's proteins.

Steps (the source gives no order; links and order are inferred where one step's product is used by another):

Reaction 1: Arsenate import by PT1
Inputs: arsenate [extracellular region]
Outputs: arsenate [cytosol]
Enzyme or catalyst: Homologues of PT2 [plasma membrane], arsenate ion transmembrane transporter activity
Where:
  arsenate = arsenic acid
  Homologues of PT2 = any of Aco019942.1.path1, LOC109707608
Followed by: step 2

Reaction 2: Conversion of As(V) to As(III)
Inputs: arsenate + GSH
Outputs: GSSG + arsenite(3-)
Location: cytosol
Enzyme or catalyst: LOC109707629, arsenate reductase (glutaredoxin) activity (EC 1.20.4.1)
Where:
  GSH = glutathionate(1-)
  GSSG = glutathione disulfide(2-)
Followed by: step 3

Reaction 3: Arsenite export Lsi2
Inputs: arsenite(3-) [cytosol]
Outputs: arsenite(3-) [extracellular region]
Enzyme or catalyst: LOC109707169 [plasma membrane], arsenite transmembrane transporter activity
Followed by: step 4, step 5

Reaction 4: Arsenite import by aquaporins
Inputs: arsenite(3-) [extracellular region]
Outputs: arsenite(3-) [cytosol]
Enzyme or catalyst: Aquaporins [plasma membrane], arsenite transmembrane transporter activity
Where:
  Aquaporins = any of LOC109726085, Homologues of NIP3;1, LOC109713634, LOC109708149, LOC109713056
  Homologues of NIP3;1 = any of Aco008925.1.path1, Aco016253.1.path1, Aco024440.1.path1
Followed by: step 3

Reaction 5: Arsenite import by NRAMP1
Inputs: arsenite(3-) [extracellular region]
Outputs: arsenite(3-) [cytosol]
Enzyme or catalyst: Aco024200.1.path1 [plasma membrane], arsenite transmembrane transporter activity
Followed by: step 3

Reaction 6: DMAA import
Inputs: DMAA [extracellular region]
Outputs: DMAA [cytosol]
Enzyme or catalyst: LOC109726085 [plasma membrane], obsolete inorganic molecular entity transmembrane transporter activity
Where:
  DMAA = dimethylarsinic acid

Reaction 7: MMAA import
Inputs: MMAA [extracellular region]
Outputs: MMAA [cytosol]
Where:
  MMAA = methylarsonic acid

Reaction 8: Sequesteration of As(III)
Inputs: As(III)-PC [cytosol]
Outputs: As(III)-PC [plant-type vacuole]
Enzyme or catalyst: Aco014828.1.path1 [plant-type vacuole membrane], ATPase-coupled arsenite transmembrane transporter activity (EC 7.3.2.7)
Where:
  As(III)-PC = complex of GSH, arsenite(3-)

Genes (13): Aco008925.1.path1, Aco014828.1.path1, Aco016253.1.path1, Aco019942.1.path1, Aco024200.1.path1, Aco024440.1.path1, LOC109707169, LOC109707608, LOC109707629, LOC109708149, LOC109713056, LOC109713634, LOC109726085

These steps make up the pathway: Arsenic uptake and detoxification
Plant Reactome R-ACO-9618218; GO: arsenate ion transmembrane transport (GO:1901684)

Parent pathway: Response to heavy metals